FAD biosynthesis in Kushneria konosiri

Class: Cofactor biosynthesis. Proteins placed by automatic annotation (unreviewed entries).

Sub-pathway: FAD from FMN
Step 1 of 1: FAD synthase (EC 2.7.7.2); riboflavin kinase (EC 2.7.1.26). Genes: B9G99_09565 (A0A2Z2H6P4)
  FMN + ATP + H(+) = FAD + diphosphate [RHEA:17237]
  riboflavin + ATP = FMN + ADP + H(+) [RHEA:14357]
